Glycolysis in Candidate division SR1 bacterium Aalborg AAW-1

Genome GCA_001007975.1 (Other_Bacteria); 3 of 18 orthologous groups present.

- GpmI, Phosphoglycerate mutase, BPG-independent (COG0696; EC 5.4.2.12): XF24_00462 (AKH32795.1, 504 aa)
- Eno, Enolase (COG0148; EC 4.2.1.11): XF24_00463 (AKH32796.1, 410 aa)
- PykF, Pyruvate kinase (COG0469; EC 2.7.1.40): XF24_00169 (AKH32533.1, 467 aa), XF24_00807 (AKH33131.1, 482 aa)
Not found in this genome: Glk (COG0837), Hxk (COG5026), Pgi (COG0166), OxdD (COG2140), PfkA (COG0205), RbsK (COG0524), Pfk2 (COG4809), Fba (COG0191), Fba1 (COG3588), FbaB (COG1830), TpiA (COG0149), GapA (COG0057), Pgk (COG0126), GpmA (COG0588), ApgM (COG3635)
